Protein homeostasis > ubiquitin-proteasome system > membrane-associated protein degradation > CDC48-NPL4-UFD1 chaperone complex > platform ATPase component CDC48
Aegilops tauschii, MapMan bin assignment (PLAZA 5.0)

Identifier: 19.2.4.1.1
Parent bin: Protein homeostasis > ubiquitin-proteasome system > membrane-associated protein degradation > CDC48-NPL4-UFD1 chaperone complex

Genes assigned to this bin (15):
- AET5Gv20197400
- AET3Gv20998400
- AET7Gv21149300
- AET1Gv20615700
- AET6Gv20924600
- AET2Gv20796800
- AET1Gv20811900
- AET7Gv20046200
- AET3Gv20328500
- AET4Gv20659400
- AET1Gv20940800
- AET4Gv20660000
- AET1Gv20494800
- AET2Gv20110200
- AET3Gv20326300
